IL36A
Organism: Pan troglodytes

Receptors in cell-cell communication lists:
- IL1RAP: listed by ConnectomeDB2025; inferred from the human pair; PMID 14734551
- IL1RL2: listed by ConnectomeDB2025; inferred from the human pair; PMID 14734551, 30452921